Citric acid cycle in Blautia faecis ERR2221099
Subsystem of AGORA2 Blautia faecis ERR2221099, a genome-scale metabolic model of Blautia faecis ERR2221099, version 2.01. It holds 10 reactions and 7 genes.

1. Oxaloacetate synthase, reversible, EC 2.3.3.1, 2.3.3.3, 4.1.3.7
   Citrate + CoA + H+ <=> Acetyl-CoA + H2O + Oxaloacetate  (cytosol)
   Genes: ERR2221099.contigs.RAST.CDS.625

2. Malate Dehydrogenase, EC 1.1.1.299, 1.1.1.37
   L-malate + NAD+ <=> H+ + NADH + Oxaloacetate  (cytosol)

3. phosphoenolpyruvate carboxykinase, EC 4.1.1.49
   ATP + Oxaloacetate <=> ADP + CO2 + Phosphoenolpyruvate  (cytosol)
   Genes: ERR2221099.contigs.RAST.CDS.537

4. succinate dehyrdogenase, EC 1.3.99.1
   FADH2 + Ubiquinone-8 <=> FAD + Ubiquinol-8  (cytosol)
   Genes: ERR2221099.contigs.RAST.CDS.4137 and ERR2221099.contigs.RAST.CDS.4138

5. fumarate reductase, EC 1.3.99.1
   Fumarate + Menaquinol 8 => Menaquinone 8 + Succinate  (cytosol)
   Genes: ERR2221099.contigs.RAST.CDS.4137 or unknown genes and ERR2221099.contigs.RAST.CDS.1839 and unknown genes or (ERR2221099.contigs.RAST.CDS.4138 and ERR2221099.contigs.RAST.CDS.4137)

6. succinate dehydrogenase, EC 1.3.5.2
   FAD + Succinate <=> FADH2 + Fumarate  (cytosol)
   Genes: (ERR2221099.contigs.RAST.CDS.4138 and unknown gene and ERR2221099.contigs.RAST.CDS.4137) or ERR2221099.contigs.RAST.CDS.1839

7. fumarate reductase, EC 1.3.99.1
   2-Demethylmenaquinol 8 + Fumarate => 2-Demethylmenaquinone 8 + Succinate  (cytosol)
   Genes: ERR2221099.contigs.RAST.CDS.4137 or unknown genes and ERR2221099.contigs.RAST.CDS.1839) or (ERR2221099.contigs.RAST.CDS.4137 and ERR2221099.contigs.RAST.CDS.4138)

8. succinate dehydrogenase (irreversible), EC 1.3.5.2
   Ubiquinone-8 + Succinate => Fumarate + Ubiquinol-8  (cytosol)
   Genes: ERR2221099.contigs.RAST.CDS.4137 or unknown genes and ERR2221099.contigs.RAST.CDS.1839 and unknown gene) or (ERR2221099.contigs.RAST.CDS.4138 and ERR2221099.contigs.RAST.CDS.4137)

9. fumarate reductase, EC 1.3.99.1
   Fumarate + Ubiquinol-8 => Ubiquinone-8 + Succinate  (cytosol)

10. Fumarase, EC 4.2.1.2
   Fumarate + H2O <=> L-malate  (cytosol)
   Genes: ERR2221099.contigs.RAST.CDS.3329 or ERR2221099.contigs.RAST.CDS.3330

Genes: ERR2221099.contigs.RAST.CDS.4137, ERR2221099.contigs.RAST.CDS.1839, ERR2221099.contigs.RAST.CDS.4138, ERR2221099.contigs.RAST.CDS.3329, ERR2221099.contigs.RAST.CDS.3330, ERR2221099.contigs.RAST.CDS.625, ERR2221099.contigs.RAST.CDS.537